ubiquinol-6 biosynthesis from 4-aminobenzoate (yeast) in Fragilariopsis cylindrus
Subsystem of 16bestgem Fragilariopsis cylindrus, a genome-scale metabolic model of Fragilariopsis cylindrus. It holds 3 reactions and 3 genes.

reaction | equation | compartment | EC | gene rule | PMID
4-hydroxybenzoate polyprenyl transferase | all-trans-hexaprenyl diphosphate + 4-aminobenzoate => 3-all trans-hexaprenyl-4-aminobenzoate + diphosphate | cytosol | - | FRACYDRAFT_179175 | -
3-demethylubiquinol-6 3-O-methyltransferase | S-adenosyl-L-methionine + 3-demethylubiquinol-6 => H+ + ubiquinol-6 + S-adenosyl-L-homocysteine | cytosol | - | FRACYDRAFT_291503 | -
RXN3O-54 | 2-all trans-hexaprenyl-6-methoxyhydroquinone + S-adenosyl-L-methionine => H+ + 2-all-trans-hexaprenyl-6-methoxy-3-methyl-1,4-benzoquinol + S-adenosyl-L-homocysteine | cytosol | - | FRACYDRAFT_194850 | -